Biotin biosynthesis in Candidatus Atelocyanobacterium thalassa isolate ALOHA

Genome GCF_000025125.1 (Cyanobacteriota); 3 of 8 orthologous groups present.

- UbiE, Ubiquinone/menaquinone biosynthesis C-methylase UbiE/MenG (COG2226): UCYN_RS00040 (WP_012953435.1, 238 aa), UCYN_RS01015 (WP_012953632.1, 312 aa)
- BioD, Dethiobiotin synthetase (COG0132; EC 6.3.3.3): UCYN_RS02495 (WP_012953927.1, 223 aa)
  (7R,8S)-7,8-diammoniononanoate + CO2 + ATP = (4R,5S)-dethiobiotin + ADP + phosphate + 3 H(+)
- BirA2, Biotin-protein ligase (COG0340; EC 6.3.4.15): UCYN_RS00245 (WP_012953477.1, 209 aa)
  biotin + L-lysyl-[protein] + ATP = N(6)-biotinyl-L-lysyl-[protein] + AMP + diphosphate + H(+)
Not found in this genome: CypX (COG2124), BioW (COG1424), BioF (COG0156), BioA (COG0161), BioB (COG0502)
